# Chromatin organisation > post-translational histone modification > histone acetylation > NuA4 histone acetyltransferase complex > module shared with NuA4/SWR1 complexes > recruitment factor component SWC4

Organism: Vaccinium macrocarpon
Source: MapMan bin assignment (PLAZA 5.0)

Genes assigned to this bin (1):
- vmacro02380

Identifier: 12.3.1.1.5.3
Parent bin: Chromatin organisation > post-translational histone modification > histone acetylation > NuA4 histone acetyltransferase complex > module shared with NuA4/SWR1 complexes
